# Traes_1DS_5BAD8947E targets (part 3 of 3)

Organism: Triticum aestivum
Source: PlantRegMap

Genes with the motif in their promoter, continued:
Traes_7DS_8C8A5B578, Traes_7DS_91647DECC, Traes_7DS_955EC27EA, Traes_7DS_95B66A10F, Traes_7DS_9881A234E, Traes_7DS_9B1872FDB, Traes_7DS_A8A8D774F, Traes_7DS_A96B528BE, Traes_7DS_B30C70553, Traes_7DS_B5DF4096E, Traes_7DS_BEC10DDCE, Traes_7DS_C1E2A68DE, Traes_7DS_CAB1BF6AC, Traes_7DS_D01759F78, Traes_7DS_E04AB9CAF, Traes_7DS_E56741EE5, Traes_7DS_E620A70A1, Traes_7DS_F203444BF, Traes_7DS_F21D3B8F1, Traes_7DS_F4A7C367F, Traes_7DS_F93749FB8
